Coenzyme A biosynthesis in Bacillus benzoevorans

Class: Cofactor biosynthesis. Proteins placed by automatic annotation (unreviewed entries).

Sub-pathway: CoA from (R)-pantothenate
Step 1 of 5: pantothenate kinase (EC 2.7.1.33). Genes: coaX (HNR53_004135, A0A7X0HV38)
  (R)-pantothenate + ATP = (R)-4'-phosphopantothenate + ADP + H(+) [RHEA:16373]
Step 3 of 5: phosphopantothenoylcysteine decarboxylase (EC 4.1.1.36); phosphopantothenate--cysteine ligase (CTP) (EC 6.3.2.5). Genes: coaBC (HNR53_000372, A0A7X0HN61)
  N-[(R)-4-phosphopantothenoyl]-L-cysteine + H(+) = (R)-4'-phosphopantetheine + CO2 [RHEA:16793]
  (R)-4'-phosphopantothenate + L-cysteine + CTP = N-[(R)-4-phosphopantothenoyl]-L-cysteine + CMP + diphosphate + H(+) [RHEA:19397]
Step 4 of 5: pantetheine-phosphate adenylyltransferase (EC 2.7.7.3). Genes: coaD (HNR53_000311, A0A7X0HMU0)
  (R)-4'-phosphopantetheine + ATP + H(+) = 3'-dephospho-CoA + diphosphate [RHEA:19801]
Step 5 of 5: dephospho-CoA kinase (EC 2.7.1.24). Genes: coaE (HNR53_002303, A0A7X0LVJ2)
  3'-dephospho-CoA + ATP = ADP + CoA + H(+) [RHEA:18245]
